Metabolic network bigg_iCHOv1 of Cricetulus griseus (Chinese hamster) (Cricetulus barabensis griseus): one group of reactions.

- Hypothetical enyme (HYPOE): pyridoxamine 5'-phosphate + H2O => pyridoxamine + phosphate [cytoplasm]. Genes: Pdxp or Phospho2
- Inositol-1,3-bisphosphate 3-phosphatase (MI13PP): 1D-myo-inositol 1,3-bisphosphate + H2O => 1D-myo-inositol 1-phosphate + phosphate [cytoplasm]
- 5'-nucleotidase (dUMP) (NTD1): dUMP + H2O => 2'-deoxyuridine + phosphate [cytoplasm]. Genes: Nt5c or Nt5c2 or Nt5c3a
- 5'-nucleotidase (dUMP),mitochondrial (NTD1m): dUMP + H2O => 2'-deoxyuridine + phosphate [mitochondrion]. Genes: Nt5m
- 5'-nucleotidase (dIMP) (NTD12): dIMP + H2O => 2'-deoxyinosine + phosphate [cytoplasm]. Genes: Nt5c or Nt5c2
- 5'-nucleotidase (dCMP), lysosomal (NTD3l): dCMP + H2O => 2'-deoxycytidine + phosphate [lysosome]. Genes: Acp2
- 5'-nucleotidase (dCMP) (NTD3): dCMP + H2O => 2'-deoxycytidine + phosphate [cytoplasm]. Genes: Nt5c or Nt5c2 or Nt5c3a
- 5'-nucleotidase (dTMP), lysosomal (NTD5l): dTMP + H2O => thymidine + phosphate [lysosome]. Genes: Acp2
- 5'-nucleotidase (dTMP) (NTD5): dTMP + H2O => thymidine + phosphate [cytoplasm]. Genes: Nt5c or Nt5c2 or Nt5c3a
- 5'-nucleotidase (dTMP), mitochondrial (NTD5m): dTMP + H2O => thymidine + phosphate [mitochondrion]. Genes: Nt5m
- 5'-nucleotidase (dAMP), lysosome (NTD6l): dAMP + H2O => 2'-deoxyadenosine + phosphate [lysosome]. Genes: Acp2
- 5'-nucleotidase (dAMP) (NTD6): dAMP + H2O => 2'-deoxyadenosine + phosphate [cytoplasm]. Genes: Nt5c or Nt5c2
- Phosphatase, Extracellular (PAN4PPe): (R)-4'-phosphopantetheine + H2O => (R)-pantetheine + phosphate [extracellular region]
- Phosphatase (pan4p) (PAN4PP): (R)-4'-phosphopantetheine + H2O => (R)-pantetheine + phosphate [cytoplasm]
- Pyridoxine 5-phosphate phosphatase (PDXPP): pyridoxine 5'-phosphate + H2O => pyridoxine + phosphate [cytoplasm]. Genes: Pdxp or Phospho2
- Phosphoenol pyruvate phosphatase (PGAM1_PhosHydro): phosphoenolpyruvate + H2O => pyruvate + phosphate [cytoplasm]
- Phosphoglycolate phosphatase (PGLYCP): 2-phosphoglycolate + H2O => glycolate + phosphate [cytoplasm]. Genes: Pgp
- Pyridoxal 5-phosphate phosphatase (PYDXPP): pyridoxal 5'-phosphate + H2O => pyridoxal + phosphate [cytoplasm]. Genes: Pdxp or Phospho2
- RE0578 (RE0578X): CoA + H(+) + docosanoate <=> docosanoyl-CoA + H2O [peroxisome]. Genes: LOC100761464 or I79_012303
- Palmitoyl Coenzyme A Hydrolase (RE0578C): docosanoyl-CoA + H2O => CoA + H(+) + docosanoate [cytoplasm]. Genes: LOC100773433
- RE0578 (RE0578M): CoA + H(+) + docosanoate <=> docosanoyl-CoA + H2O [mitochondrion]. Genes: Acot7 or LOC100772859
- RE2051 (RE2051R): 2-(5Z,8Z,11Z,14Z-eicosatetraenoyl)-glycerol + phosphate <=> 2-(5Z,8Z,11Z,14Z-eicosatetraenoyl)-sn-glycero-3-phosphate + H2O [endoplasmic reticulum]
- RE2051 (RE2051G): 2-(5Z,8Z,11Z,14Z-eicosatetraenoyl)-glycerol + phosphate <=> 2-(5Z,8Z,11Z,14Z-eicosatetraenoyl)-sn-glycero-3-phosphate + H2O [Golgi apparatus]. Genes: Plpp3
- RE2051 (RE2051C): 2-(5Z,8Z,11Z,14Z-eicosatetraenoyl)-glycerol + phosphate <=> 2-(5Z,8Z,11Z,14Z-eicosatetraenoyl)-sn-glycero-3-phosphate + H2O [cytoplasm]. Genes: Plpp1 or Plpp3
- RE2563 (RE2563C): (5Z,8Z,11Z,14Z)-eicosatetraenoate + H(+) + glycerol <=> 2-(5Z,8Z,11Z,14Z-eicosatetraenoyl)-glycerol + H2O [cytoplasm]
- RE3238 (RE3238C): (11Z)-eicosenoyl-CoA + H2O <=> (11Z)-eicosenoate + CoA + H(+) [cytoplasm]
- RE3239 (RE3239C): (13Z)-docosenoyl-CoA + H2O <=> (13Z)-docosenoate + CoA + H(+) [cytoplasm]
- S-Formylglutathione hydralase (SFGTHi): S-formylglutathione + H2O => H(+) + formate + glutathione [cytoplasm]. Genes: Esd
- Steryl-sulfatase (STS1r): dehydroepiandrosterone 3-sulfate + H2O => H(+) + 3beta-hydroxyandrost-5-en-17-one + sulfate [endoplasmic reticulum]
- Steryl-sulfatase (STS1): dehydroepiandrosterone 3-sulfate + H2O => H(+) + 3beta-hydroxyandrost-5-en-17-one + sulfate [cytoplasm]
- Steryl-sulfatase (STS2r): estrone 3-sulfate + H2O => estrone + H(+) + sulfate [endoplasmic reticulum]
- Steryl-sulfatase (STS2): estrone 3-sulfate + H2O => estrone + H(+) + sulfate [cytoplasm]
- Steryl-sulfatase (STS3r): cholesterol + H(+) + sulfate <=> cholesterol sulfate + H2O [endoplasmic reticulum]
- Steryl-sulfatase (STS3): cholesterol sulfate + H2O => cholesterol + H(+) + sulfate [cytoplasm]
- Steryl-sulfatase (STS4r): H(+) + sulfate + pregnenolone <=> pregnenolone sulfate + H2O [endoplasmic reticulum]
- Steryl-sulfatase (STS4): pregnenolone sulfate + H2O => H(+) + sulfate + pregnenolone [cytoplasm]
- Thiamin phosphatase (THMP): thiamine phosphate + H2O => thiamine + phosphate [cytoplasm]
- 4-Nitrophenyl phosphate phosphohydrolase gamma-Hexachlorocyclohexane degradation (r0587): H(+) + 4-nitrophenol + phosphate <=> 4-nitrophenyl phosphate + H2O [extracellular region]
- EC:3.1.1.13 (r1172): cholesteryl hexadecanoate + H2O => hexadecanoate + cholesterol + H(+) [endoplasmic reticulum]
- EC:3.1.1.13 (r1173): cholesteryl hexadecanoate + H2O => hexadecanoate + cholesterol + H(+) [lysosome]
- EC:3.1.1.13 (r1174): cholesteryl (9Z)-hexadecenoate + H2O => (9Z)-hexadecenoate + cholesterol + H(+) [endoplasmic reticulum]
- EC:3.1.1.13 (r1177): cholesteryl (9Z-octadecenoate) + H2O => cholesterol + (9Z)-octadecenoate + H(+) [endoplasmic reticulum]
- EC:3.1.1.13 (r1178): cholesteryl (9Z-octadecenoate) + H2O => cholesterol + (9Z)-octadecenoate + H(+) [lysosome]
- EC:3.1.1.13 (r1179): cholesteryl (9Z,12Z)-octadecadienoate + H2O => (9Z,12Z)-octadecadienoate + cholesterol + H(+) [endoplasmic reticulum]
- EC:3.1.1.13 (r1180): cholesteryl (9Z,12Z)-octadecadienoate + H2O => (9Z,12Z)-octadecadienoate + cholesterol + H(+) [lysosome]
- EC:3.1.1.13 (r1181): (9Z,12Z,15Z-octadecatrienoyl)-cholesterol + H2O => (9Z,12Z,15Z)-octadecatrienoate + cholesterol + H(+) [endoplasmic reticulum]
- EC:3.1.1.13 (r1182): Cholesterol-ester-gla + H2O => cholesterol + (6Z,9Z,12Z)-octadecatrienoate [endoplasmic reticulum]
- EC:3.1.1.13 (r1183): cholesteryl (5Z,8Z,11Z,14Z)-eicosatetraenoate + H2O => (5Z,8Z,11Z,14Z)-eicosatetraenoate + cholesterol + H(+) [endoplasmic reticulum]
- EC:3.1.1.13 (r1184): cholesteryl (5Z,8Z,11Z,14Z)-eicosatetraenoate + H2O => (5Z,8Z,11Z,14Z)-eicosatetraenoate + cholesterol + H(+) [lysosome]
- Peroxisomal acyl-CoA thioesterase (PTE3x): pristanoyl-CoA + H2O => CoA + H(+) + 2,6,10,14-tetramethylpentadecanoate [peroxisome]. Genes: LOC100761464 or I79_012303
- Peroxisomal acyl-CoA thioesterase (PTE4x): phytanoyl-CoA(4-) + H2O => CoA + H(+) + 3,7,11,15-tetramethylhexadecanoate [peroxisome]. Genes: LOC100761464 or I79_012303
- N-Acetylneuraminate 9-phosphate phosphohydrolase (ACNAMPH): N-acetyl-beta-neuraminate 9-phosphate + H2O => N-acetyl-beta-neuraminate + phosphate [cytoplasm]. Genes: Nanp
- 5'-nucleotidase (dGMP), lysosomal (NTD8l): dGMP + H2O => 2'-deoxyguanosine + phosphate [lysosome]. Genes: Acp2
- 5'-nucleotidase (dGMP) (NTD8): dGMP + H2O => 2'-deoxyguanosine + phosphate [cytoplasm]. Genes: Nt5c or Nt5c2
- Phosphatidylinositol-3,4,5-trisphosphate 3-phosphatase (PI345P3P_cho): 1-phosphatidyl-1D-myo-inositol 3,4,5-trisphosphate(7-) + H2O => Phosphatidylinositol 4,5-bisphosphate + phosphate [cytoplasm]. Genes: Pten
- Phosphatidylinositol-3,4,5-trisphosphate 3-phosphatase, nuclear (PI345P3Pn_cho): 1-phosphatidyl-1D-myo-inositol 3,4,5-trisphosphate(7-) + H2O => Phosphatidylinositol 4,5-bisphosphate + phosphate [nucleus]. Genes: Pten
- Phosphatidylinositol-3,4,5-trisphosphate 5-phosphatase (PI345P5P_cho): 1-phosphatidyl-1D-myo-inositol 3,4,5-trisphosphate(7-) + H2O => 1-phosphatidyl-1D-myo-inositol 3,4-bisphosphate(5-) + phosphate [cytoplasm]. Genes: Inpp5d or Inpp5k or Inpp5e or Inppl1
- Phosphatidylinositol-3,4,5-trisphosphate 5-phosphatase, nuclear (PI345P5Pn_cho): 1-phosphatidyl-1D-myo-inositol 3,4,5-trisphosphate(7-) + H2O => 1-phosphatidyl-1D-myo-inositol 3,4-bisphosphate(5-) + phosphate [nucleus]
- Phosphatidylinositol-3,4-bisphosphate 3-phosphatase (PI34P3P): 1-phosphatidyl-1D-myo-inositol 3,4-bisphosphate(5-) + H2O => 1-phosphatidyl-1D-myo-inositol 4-phosphate(3-) + phosphate [cytoplasm]. Genes: Pten
- Phosphatidylinositol-3,4-bisphosphate 3-phosphatase, nuclear (PI34P3Pn_cho): 1-phosphatidyl-1D-myo-inositol 3,4-bisphosphate(5-) + H2O => 1-phosphatidyl-1D-myo-inositol 4-phosphate(3-) + phosphate [nucleus]. Genes: Pten
- Phosphatidylinositol-3,4-bisphosphate 4-phosphatase (PI34P4P): 1-phosphatidyl-1D-myo-inositol 3,4-bisphosphate(5-) + H2O => 1-phosphatidyl-1D-myo-inositol 3-phosphate(3-) + phosphate [cytoplasm]. Genes: Inpp4a or Inpp4b
- Phosphatidylinositol-3,4-bisphosphate 4-phosphatase, nuclear (PI34P4Pn_cho): 1-phosphatidyl-1D-myo-inositol 3,4-bisphosphate(5-) + H2O => 1-phosphatidyl-1D-myo-inositol 3-phosphate(3-) + phosphate [nucleus]
- Phosphatidylinositol-3,5-bisphosphate 3-phosphatase (PI35P3P_cho): 1-phosphatidyl-1D-myo-inositol 3,5-bisphosphate(5-) + H2O => 1-phosphatidyl-1D-myo-inositol 5-phosphate(3-) + phosphate [cytoplasm]. Genes: Mtmr3
- Phosphatidylinositol-3-phosphate 3-phosphatase (PI3PP_cho): 1-phosphatidyl-1D-myo-inositol 3-phosphate(3-) + H2O => 1-phosphatidyl-1D-myo-inositol(1-) + phosphate [cytoplasm]. Genes: Mtmr3
- Phosphatidylinositol-3-phosphate 3-phosphatase, nuclear (PI3P3Pn_cho): 1-phosphatidyl-1D-myo-inositol 3-phosphate(3-) + H2O => 1-phosphatidyl-1D-myo-inositol(1-) + phosphate [nucleus]. Genes: Pten
- Phosphatidylinositol-4,5-bisphosphate 4-phosphatase (PI45P4P_cho): Phosphatidylinositol 4,5-bisphosphate + H2O => 1-phosphatidyl-1D-myo-inositol 5-phosphate(3-) + phosphate [cytoplasm]
- RE1447 (RE1447M): 1-phosphatidyl-1D-myo-inositol 5-phosphate(3-) + phosphate <=> Phosphatidylinositol 4,5-bisphosphate + H2O [mitochondrion]
- RE1447 (RE1447N): 1-phosphatidyl-1D-myo-inositol 5-phosphate(3-) + phosphate <=> Phosphatidylinositol 4,5-bisphosphate + H2O [nucleus]
- Phosphatidylinositol-4,5-bisphosphate 5-phosphatase (PI45P5P_cho): Phosphatidylinositol 4,5-bisphosphate + H2O => 1-phosphatidyl-1D-myo-inositol 4-phosphate(3-) + phosphate [cytoplasm]. Genes: Inpp5b or Synj1 or Inpp5j or Synj2 or Ocrl or Inpp5k or Inpp5e
- Phosphatidylinositol-4,5-bisphosphate 5-phosphatase, nuclear (PI45P5Pn_cho): Phosphatidylinositol 4,5-bisphosphate + H2O => 1-phosphatidyl-1D-myo-inositol 4-phosphate(3-) + phosphate [nucleus]
- Palmitoyl Coenzyme A Hydrolase (RE1834X): choloyl-CoA + H2O <=> CoA + cholate + H(+) [peroxisome]. Genes: LOC100761464 or I79_012303
- Palmitoyl Coenzyme A Hydrolase (RE1834C): choloyl-CoA + H2O => CoA + cholate + H(+) [cytoplasm]
- Palmitoyl Coenzyme A Hydrolase (RE1834M): choloyl-CoA + H2O <=> CoA + cholate + H(+) [mitochondrion]. Genes: LOC100772859
- Palmitoyl-CoA hydrolase Fatty acid elongation in mitochondria (r0308): (5Z,8Z,11Z,14Z)-eicosatetraenoate + CoA + H(+) => (5Z,8Z,11Z,14Z)-eicosatetraenoyl-CoA + H2O [peroxisome]
- Fructose 2 6 bisphosphate 2 phosphatase (FBP26): beta-D-fructose 2,6-bisphosphate + H2O => beta-D-fructose 6-phosphate + phosphate [cytoplasm]. Genes: Pfkfb1 or Pfkfb2 or Pfkfb3 or Pfkfb4
- Hydrolysis of cholesterol ester by cholesterol esterase (CHOLESTle): Cholesterol ester + H2O => cholesterol + Rtotal c [extracellular region]. Genes: Lipa
- [Acyl-carrier-protein] 4-pantetheine-phosphohydrolase Pantothenate and CoA biosynthesis (r0366): acyl carrier protein + H2O => Apoprotein [acyl carrier protein] + (R)-4'-phosphopantetheine [cytoplasm]
- Alkyl glycerol phosphate hydrolase (AGLPH_cho): a 2-acyl-1-alkyl-sn-glycerol 3-phosphate + H2O => 1-alkyl 2-acylglycerol + phosphate [cytoplasm]
- Fatty-acid-CoA thioesterase (octadecenoate) (FACOAE181): (9Z)-octadecenoyl-CoA + H2O => CoA + (9Z)-octadecenoate + H(+) [cytoplasm]
- FACOAE181 (FACOAE181_cho): (9Z)-octadecenoyl-CoA + H2O => CoA + (9Z)-octadecenoate + H(+) [mitochondrion]
- 5'-nucleotidase (GMP), lysosome (NTD9l): GMP + H2O => guanosine + phosphate [lysosome]. Genes: Acp2
- 5'-nucleotidase (GMP), extracellular (NTD9e): GMP + H2O => guanosine + phosphate [extracellular region]. Genes: Nt5e
- 5'-nucleotidase (GMP) (NTD9): GMP + H2O => guanosine + phosphate [cytoplasm]. Genes: Nt5c or Nt5c2
- 5'-nucleotidase (XMP) (NTD10): XMP + H2O => xanthosine + phosphate [cytoplasm]. Genes: Nt5c2
- 5'-nucleotidase (IMP) (NTD11): IMP + H2O => inosine + phosphate [cytoplasm]. Genes: Nt5c2
- 5'-nucleotidase (UMP), lysosome (NTD2l): UMP + H2O => uridine + phosphate [lysosome]. Genes: Acp2
- 5'-nucleotidase (UMP), extracellular (NTD2e): UMP + H2O => uridine + phosphate [extracellular region]
- 5'-nucleotidase (UMP) (NTD2): UMP + H2O => uridine + phosphate [cytoplasm]. Genes: Nt5c or Nt5c2 or Nt5c3a
- 5'-nucleotidase (UMP), mitochondrial (NTD2m): UMP + H2O => uridine + phosphate [mitochondrion]. Genes: Nt5m
- 5'-nucleotidase (AMP), lysosome (NTD7l): AMP + H2O => adenosine + phosphate [lysosome]. Genes: Acp2
- 5'-nucleotidase (AMP), extracellular (NTD7e): AMP + H2O => adenosine + phosphate [extracellular region]. Genes: Nt5e
- 5'-nucleotidase (AMP) (NTD7): AMP + H2O => adenosine + phosphate [cytoplasm]. Genes: Nt5c1b or Nt5c or I79_012215 or Nt5c2
- Adenosine 5-monophosphate phosphohydrolase Purine metabolism (r0047): AMP + H2O => adenosine + phosphate [mitochondrion]
- 6-phosphogluconolactonase, endoplasmic reticulum (PGLer): 6-phospho-D-glucono-1,5-lactone + H2O => 6-phospho-D-gluconate + H(+) [endoplasmic reticulum]. Genes: H6pd
- 6-phosphogluconolactonase (PGL): 6-phospho-D-glucono-1,5-lactone + H2O => 6-phospho-D-gluconate + H(+) [cytoplasm]. Genes: Pgls
- Peroxisomal acyl-CoA thioesterase (PTE5x): (7Z,10Z,13Z,16Z)-docosatetraenoyl-CoA + H2O => (7Z,10Z,13Z,16Z)-docosatetraenoate + CoA + H(+) [peroxisome]. Genes: LOC100761464 or I79_012303
- RE0577 (RE0577X): eicosanoyl-CoA + H2O <=> CoA + H(+) + eicosanoate [peroxisome]. Genes: LOC100761464 or I79_012303
- Palmitoyl Coenzyme A Hydrolase (RE0577C): eicosanoyl-CoA + H2O => CoA + H(+) + eicosanoate [cytoplasm]. Genes: LOC100773433
- RE0577 (RE0577M): eicosanoyl-CoA + H2O <=> CoA + H(+) + eicosanoate [mitochondrion]. Genes: Acot7 or LOC100772859
- RE0579 (RE0579X): tetracosanoyl-CoA + H2O <=> CoA + H(+) + tetracosanoate [peroxisome]. Genes: LOC100761464 or I79_012303
- RE0579 (RE0579C): tetracosanoyl-CoA + H2O => CoA + H(+) + tetracosanoate [cytoplasm]. Genes: LOC100773433
- RE0579 (RE0579M): tetracosanoyl-CoA + H2O <=> CoA + H(+) + tetracosanoate [mitochondrion]. Genes: Acot7 or LOC100772859
- RE2649 (RE2649X): propanoate + CoA + H(+) <=> propanoyl-CoA + H2O [peroxisome]. Genes: LOC100761464 or I79_012303
- Palmitoyl Coenzyme A Hydrolase (RE2649M): propanoyl-CoA + H2O => propanoate + CoA + H(+) [mitochondrion]
- RE3237 (RE3237C): (15Z)-tetracosenoyl-CoA + H2O => (15Z)-tetracosenoate + CoA + H(+) [cytoplasm]
- Thioesterification of succinyl coa for release into cytosol (SUCCOAPET): succinyl-CoA + H2O => CoA + H(+) + succinate [peroxisome]
- 3',5'-cyclic-nucleotide phosphodiesterase, Golgi (PDE4g): 3',5'-cyclic GMP + H2O => GMP + H(+) [Golgi apparatus]. Genes: Pde10a
- 3',5'-cyclic-nucleotide phosphodiesterase (PDE4): 3',5'-cyclic GMP + H2O => GMP + H(+) [cytoplasm]. Genes: Pde1b or Pde2a or Pde10a or (Pde6c and Pde6d and Pde6g) or Pde5a or LOC100756511 or (Pde6d and Pde6a and Pde6b and Pde6g) or Pde1a or Pde9a or Pde3a or Pde1c or Pde3b
- Guanosine 3',5'-cyclic phosphate 5'-nucleotidohydrolase, nucleus (GCPNn): 3',5'-cyclic GMP + H2O => GMP + H(+) [nucleus]. Genes: Pde9a
- 4 hydroxybenzoate formation (4HBZFm): 4-hydroxybenzoyl-CoA + H2O => CoA + 4-hydroxybenzoate + H(+) [mitochondrion]
- 2',3'-Cyclic-Nucleotide 3'-Phosphodiesterase (RE1860E): 3'-UMP + H(+) <=> 2',3'-cyclophospho-UMP + H2O [extracellular region]. Genes: Cnp
- 2 3 cyclic nucleotide 2 phosphodiesterase 2 3 cyclic UMP (23CN2P2): 3'-UMP + H(+) <=> 2',3'-cyclophospho-UMP + H2O [cytoplasm]
- 3-hydroxyisobutyryl-Coenzyme A hydrolase (mitochondrial) (r0596): 3-hydroxypropanoyl-CoA + H2O => CoA + H(+) + 3-hydroxypropanoate [mitochondrion]. Genes: Hibch
- 3'-nucleotidase (AMP), lysosome (3NTD7l): 3'-AMP + H2O => adenosine + phosphate [lysosome]. Genes: Acp2
- Acetyl-CoA hydrolase (ACOAH): acetyl-CoA + H2O <=> CoA + H(+) + acetate [cytoplasm]. Genes: Acot12
- Acetyl CoA hydrolase mitochondrial irreversible (ACOAHim): acetyl-CoA + H2O => CoA + H(+) + acetate [mitochondrion]
- 3',5'-bisphosphate nucleotidase (BPNT): adenosine 3',5'-bisphosphate + H2O => AMP + phosphate [cytoplasm]. Genes: Bpnt1
- 3'-Phospho-5'-adenylyl sulfate 3'-phosphohydrolase (BPNT2): 3'-phosphoadenylyl sulfate + H2O => adenosine 5'-phosphosulfate + phosphate [cytoplasm]. Genes: Bpnt1
- Carboxylesterase (cocaine) (er) (COKECBESr): cocaine + H2O => ecgonine methyl ester + H(+) + benzoate [endoplasmic reticulum]. Genes: Ces2 or Bche
- Ecgonine methyl esterase (ER) (EGMESTr): ecgonine methyl ester + H2O => ecgonine + H(+) + methanol [endoplasmic reticulum]. Genes: Aadac
- Peroxisomal acyl CoA thioesterase (PTE2x): hexadecanoyl-CoA + H2O => hexadecanoate + CoA + H(+) [peroxisome]. Genes: LOC100761464 or I79_012303
- Peroxisomal acyl CoA thioesterase (PTE8x): octadecanoyl-CoA + H2O <=> CoA + H(+) + octadecanoate [peroxisome]. Genes: LOC100761464 or I79_012303
- Fatty-acid-CoA thioesterase (octadecanoate) (FACOAE180): octadecanoyl-CoA + H2O => CoA + H(+) + octadecanoate [cytoplasm]. Genes: LOC100773433
- RE0344 (RE0344M): octadecanoyl-CoA + H2O <=> CoA + H(+) + octadecanoate [mitochondrion]. Genes: Acot7 or LOC100772859
- Peroxisomal acyl CoA thioesterase (PTE9x): octanoyl-CoA + H2O => CoA + H(+) + octanoate [peroxisome]. Genes: LOC100761464 or I79_012303 or LOC100773433 or Acot7
- (S)-Methylmalonyl-CoA hydrolase Propanoate metabolism (r0571): (S)-methylmalonyl-CoA + H2O => CoA + methylmalonate + H(+) [mitochondrion]
- Hydroxyacylglutathione hydrolase (GLYOX): (R)-S-lactoylglutathione + H2O => (R)-lactate + H(+) + glutathione [cytoplasm]. Genes: Hagh or Haghl
- Hydroxyacylglutathione hydrolase mitochondrial (GLYOXm): (R)-S-lactoylglutathione + H2O => (R)-lactate + H(+) + glutathione [mitochondrion]. Genes: Hagh
- Glycerophosphodiester phosphodiesterase (Glycerophosphocholine) (GPDDA1): sn-glycerol 3-phosphocholine + H2O => sn-glycerol 3-phosphate + H(+) + choline [cytoplasm]. Genes: Gpcpd1
- D-myo-Inositol-3,4-bisphosphate 4-phosphohydrolase (MI34PP): 1D-myo-inositol 3,4-bisphosphate + H2O => 1D-myo-inositol 3-phosphate + phosphate [cytoplasm]. Genes: Inpp4a or Inpp4b
- Sphingoid base-phosphate phosphatase (sphinganine 1-phosphatase), endoplasmic reticulum (SBPP3er): sphing-4-enine 1-phosphate + H2O => sphing-4-enine + H(+) + phosphate [endoplasmic reticulum]. Genes: Sgpp1
- Gluconolactonase, endoplasmic reticulum (GLNLASEer): L-gulonate <=> L-gulono-1,4-lactone + H2O [endoplasmic reticulum]. Genes: Rgn
- Inositol-1,2,3,4,5,6-hexaphosphate 2-phosphatase (MI123456PP): 1D-myo-inositol hexakisphosphate + H2O => 1D-myo-inositol 1,3,4,5,6-pentakisphosphate + phosphate [cytoplasm]
- 1D-myo-Inositol 4-phosphate phosphohydrolase (MI4PP): 1D-myo-inositol 4-phosphate + H2O => myo-inositol + phosphate [cytoplasm]. Genes: Impa1 or Impa2
- Myo-inositol 1-phosphatase (MI1PP): 1D-myo-inositol 1-phosphate + H2O => myo-inositol + phosphate [cytoplasm]. Genes: Impa1 or Impa2
- 1D-myo-Inositol 3-phosphate phosphohydrolase (MI3PP): 1D-myo-inositol 3-phosphate + H2O => myo-inositol + phosphate [cytoplasm]. Genes: Impa1 or Impa2
- D-myo-Inositol-1,4,5-trisphosphate 5-phosphohydrolase (MI145PP): 1D-myo-inositol 1,4,5-trisphosphate + H2O => 1D-myo-inositol 1,4-bisphosphate + phosphate [cytoplasm]. Genes: Inpp5b or Synj1 or Inpp5a or Inpp5j
- D-myo-Inositol-1,4-bisphosphate 1-phosphohydrolase (MI14PP): 1D-myo-inositol 1,4-bisphosphate + H2O => 1D-myo-inositol 4-phosphate + phosphate [cytoplasm]. Genes: LOC100755639
- Enolase-phosphatase E1 (ENOPH): 5-methylsulfanyl-2,3-dioxopentyl phosphate + H2O => 1,2-dihydroxy-5-(methylsulfanyl)pent-1-en-3-one + phosphate [cytoplasm]. Genes: Enoph1
- RE1835 (RE1835X): CoA + chenodeoxycholate + H(+) <=> chenodeoxycholoyl-CoA + H2O [peroxisome]. Genes: LOC100761464 or I79_012303
- Palmitoyl Coenzyme A Hydrolase (RE1835C): chenodeoxycholoyl-CoA + H2O => CoA + chenodeoxycholate + H(+) [cytoplasm]
- RE1835 (RE1835M): CoA + chenodeoxycholate + H(+) <=> chenodeoxycholoyl-CoA + H2O [mitochondrion]. Genes: LOC100772859
- Fructose-bisphosphatase (FBP): beta-D-fructose 1,6-bisphosphate + H2O => beta-D-fructose 6-phosphate + phosphate [cytoplasm]. Genes: LOC100761248 or LOC103160952
- 3-hydroxyisobutyryl-CoA hydrolase, mitochondrial (3HBCOAHLm): (S)-3-hydroxyisobutanoyl-CoA + H2O => CoA + (S)-3-hydroxy-2-methylpropanoate + H(+) [mitochondrion]. Genes: Hibch
- 2-Amino-4-hydroxy-6-(erythro-1,2,3-trihydroxypropyl) dihydropteridine triphosphate phosphohydrolase (alkaline optimum) Folate biosynthesis (r0707): 7,8-dihydroneopterin 3'-triphosphate + 3 H2O <=> 7,8-dihydroneopterin + 2 H(+) + 3 phosphate [extracellular region]
- Phosphoserine phosphatase (L-serine) (PSP_L): O-phospho-L-serine + H2O => L-serine + phosphate [cytoplasm]. Genes: Psph
- D-myo-Inositol 1,3,4,5-tetrakisphosphate 5-phosphohydrolase (MI1345PP): 1D-myo-inositol 1,3,4,5-tetrakisphosphate + H2O => 1D-myo-inositol 1,3,4-trisphosphate + phosphate [cytoplasm]. Genes: Inpp5b or Synj1 or Inpp5a or Inpp5j or Inpp5d
- Inositol-1,3,4-trisphosphate 4-phosphatase (MI134P4P): 1D-myo-inositol 1,3,4-trisphosphate + H2O => 1D-myo-inositol 1,3-bisphosphate + phosphate [cytoplasm]. Genes: Inpp4a or Inpp4b
- D-myo-Inositol 1,3,4-trisphosphate 1-phosphohydrolase (MI134PP): 1D-myo-inositol 1,3,4-trisphosphate + H2O => 1D-myo-inositol 3,4-bisphosphate + phosphate [cytoplasm]. Genes: LOC100755639
- 5'-nucleotidase (CMP), lysosome (NTD4l): CMP + H2O => cytidine + phosphate [lysosome]. Genes: Acp2
- 5'-nucleotidase (CMP), extracellular (NTD4e): CMP + H2O => cytidine + phosphate [extracellular region]
- 5'-nucleotidase (CMP) (NTD4): CMP + H2O => cytidine + phosphate [cytoplasm]. Genes: Nt5c3a
- Sphingoid base phosphate phosphatase sphinganine 1 phosphatase endoplasmic reticulum (SBPP1er): sphinganine 1-phosphate + H2O => sphinganine + phosphate [endoplasmic reticulum]. Genes: Sgpp1
- Sphinganine 1-phosphate phosphatase (SBPP1): sphinganine 1-phosphate + H2O => sphinganine + phosphate [cytoplasm]
- Uronolactonase, endoplasmic reticulum (UROLACer): D-glucurono-3,6-lactone + H2O <=> D-glucuronate + H(+) [endoplasmic reticulum]
- Acid phosphatase extracellular secreted (ACP1e): FMN + H2O => 3 H(+) + riboflavin + phosphate [extracellular region]
- Acid phosphatase (FMN) (ACP1_FMN): FMN + H2O => 3 H(+) + riboflavin + phosphate [cytoplasm]. Genes: Acp3 or Acp1
- Glucose-6-phosphate phosphatase, edoplasmic reticular (G6PPer): D-glucose 6-phosphate + H2O => D-glucose + phosphate [endoplasmic reticulum]. Genes: G6pc2 or G6pc3 or G6pc1
- Fatty-acyl-ACP hydrolase (FA120ACPHi): Dodecanoyl-[acyl-carrier protein] + H2O => acyl carrier protein + dodecanoate [cytoplasm]. Genes: Olah or Fasn
- Fatty-acyl-ACP hydrolase (FA140ACPHi): myristoyl-[acyl-carrier protein] + H2O => acyl carrier protein + tetradecanoate [cytoplasm]. Genes: Fasn
- Acetylcholinesterase (ACHEe): acetylcholine + H2O => H(+) + acetate + choline [extracellular region]. Genes: Ache
- Glycerone phosphate phosphohydrolase (alkaline optimum) (r0242): dihydroxyacetone + phosphate <=> dihydroxyacetone phosphate + H2O [extracellular region]
- Alkaline phosphatase (ALKP): dihydroxyacetone phosphate + H2O => dihydroxyacetone + phosphate [cytoplasm]. Genes: Alpl or I79_019055 or I79_019056
- 3',5'-cyclic-nucleotide phosphodiesterase,Golgi (PDE1g): 3',5'-cyclic AMP + H2O => AMP + H(+) [Golgi apparatus]. Genes: Pde10a
- 3',5'-cyclic-nucleotide phosphodiesterase (PDE1): 3',5'-cyclic AMP + H2O => AMP + H(+) [cytoplasm]. Genes: Pde1b or Pde2a or Pde10a or LOC100756511 or Pde1a or Pde3a or Pde1c or Pde3b or Pde7b or Pde4d or Pde8b or Pde4a or Pde8a or Pde7a or Pde4c or Pde4b
- Choline phosphate phosphatase (CHLP): phosphocholine + H2O => choline + phosphate [cytoplasm]. Genes: Phospho1
- L-Dehydroascorbate lactonohydrolase (DASCBH_cho): L-dehydroascorbic acid + H2O => 2,3-dioxo-L-gulonate + H(+) [cytoplasm]. Genes: Rgn
- Ethanolamine phosphate phosphatase (ETHP): phosphoethanolamine + H2O => ethanolamine + phosphate [cytoplasm]. Genes: Phospho1
- Fatty-acyl-ACP hydrolase (FA141ACPHi): Cis-tetradec-7-enoyl-[acyl-carrier protein] (n-C14:1) + H2O => (9E)-tetradecenoic acid + acyl carrier protein [cytoplasm]. Genes: Fasn
- Fatty-acyl-ACP hydrolase (FA160ACPHi): palmitoyl-[acyl-carrier protein] + H2O => hexadecanoate + acyl carrier protein [cytoplasm]. Genes: Fasn
- Fatty-acyl-ACP hydrolase (FA161ACPHi): Cis-hexadec-9-enoyl-[acyl-carrier protein] (n-C16:1) + H2O => (9Z)-hexadecenoate + acyl carrier protein [cytoplasm]. Genes: Fasn
- Fatty acyl ACP hydrolase (FA180ACPH): Octadecanoyl-ACP (n-C18:0ACP) + H2O => acyl carrier protein + octadecanoate [cytoplasm]. Genes: Fasn
- Fatty acyl ACP hydrolase (FA181ACPH): Cis-octadec-11-enoyl-[acyl-carrier protein] (n-C18:1) + H2O => (9Z)-octadecenoate + acyl carrier protein [cytoplasm]. Genes: Fasn
- Formyl coa hydrolase (FCOAH2): formyl-CoA + H2O => CoA + H(+) + formate [cytoplasm]

Group: Hydrolases: acting on ester bonds (EC 3.1)
